MapMan bin: Protein homeostasis > proteolysis > metallopeptidase activities > M48 families
Species: Aegilops tauschii
Database: MapMan bin assignment (PLAZA 5.0)
Identifier: 19.4.5.5
Parent bin: Protein homeostasis > proteolysis > metallopeptidase activities
Child terms with annotated genes: Protein homeostasis > proteolysis > metallopeptidase activities > M48 families > zinc metalloprotease (STE24) (1); Protein homeostasis > proteolysis > metallopeptidase activities > M48 families > zinc metalloprotease (OMA1) (19)

Protein homeostasis > proteolysis > metallopeptidase activities > M48 families > zinc metalloprotease (STE24) (1):
- AET6Gv20666300

Protein homeostasis > proteolysis > metallopeptidase activities > M48 families > zinc metalloprotease (OMA1) (19):
- AET6Gv20743600
- AET2Gv21053000
- AET6Gv20055000
- AET2Gv20009800
- AET2Gv21052800
- AET5Gv20075900
- AET6Gv20972900
- AET5Gv21159500
- AET6Gv20054900
- AET6Gv20973100
- AET1Gv20000100
- AET6Gv20743000
- AET6Gv20055300
- AET5Gv20075700
- AET6Gv20055200
- AET6Gv20923000
- AET5Gv21157700
- AET2Gv20446900
- AET7Gv20206900
